# Biosynthesis of vancomycin group antibiotics - Temperatibacter marinus
KEGG pathway tmk01055
Organism: Temperatibacter marinus (Prokaryotes > Bacteria > Alphaproteobacteria > Temperatibacter)
The steps and any description are KEGG's general ones. This genome's genes are matched to them by orthology.
Class: Metabolism > Metabolism of terpenoids and polyketides

Reactions:
dTDP-glucose => dTDP-4-oxo-6-deoxy-D-glucose. dTDP-glucose <=> dTDP-4-oxo-6-deoxy-D-glucose + H2O (R06513, EC 4.2.1.46). Catalysed by dTDP-glucose 4,6-dehydratase: rfbB (QGN29_02215).
dTDP-4-oxo-6-deoxy-D-glucose => dTDP-3,4-dioxo-2,6-dideoxy-D-glucose. dTDP-4-oxo-6-deoxy-D-glucose <=> dTDP-3,4-dioxo-2,6-dideoxy-D-glucose + H2O (R05518, EC 4.2.1.159). Catalysed by dTDP-4-dehydro-6-deoxy-alpha-D-glucopyranose 2,3-dehydratase: QGN29_06855.
